XMP biosynthesis via salvage pathway in Bifidobacterium oedipodis

Class: Purine metabolism. Proteins placed by automatic annotation (unreviewed entries).

Sub-pathway: XMP from xanthine
Step 1 of 1: xanthine phosphoribosyltransferase (EC 2.4.2.22). Genes: xpt (G1C95_0394, A0A7Y0EMW1)
  XMP + diphosphate = xanthine + 5-phospho-alpha-D-ribose 1-diphosphate [RHEA:10800]
